Cagra.0402s0006 targets
Capsella grandiflora, PlantRegMap

Method: promoter scan with the factor's binding motif, no further support

Genes with the motif in their promoter (101):
Cagra.0645s0011, Cagra.2774s0007, Cagra.1670s0027, Cagra.3527s0070, Cagra.0487s0016, Cagra.0402s0007, Cagra.22929s0001, Cagra.14625s0002, Cagra.1822s0029, Cagra.7309s0004, Cagra.18992s0002, Cagra.0288s0012, Cagra.0050s0073, Cagra.0007s0073, Cagra.1508s0047, Cagra.1725s0089, Cagra.25489s0010, Cagra.5641s0029, Cagra.1671s0356, Cagra.1884s0017, Cagra.1225s0071, Cagra.0248s0002, Cagra.2097s0007, Cagra.0050s0030, Cagra.2613s0001,
Cagra.7100s0002, Cagra.6722s0003, Cagra.2098s0059, Cagra.1777s0017, Cagra.0043s0001, Cagra.1670s0028, Cagra.7526s0029, Cagra.3527s0071, Cagra.8404s0001, Cagra.1554s0001, Cagra.3166s0014, Cagra.1013s0022, Cagra.0080s0003, Cagra.5641s0013, Cagra.1695s0025, Cagra.1884s0004, Cagra.5224s0009, Cagra.4395s0139, Cagra.5905s0002, Cagra.2969s0007, Cagra.1891s0004, Cagra.1671s0030, Cagra.1043s0026, Cagra.6133s0002, Cagra.0834s0027,
Cagra.0454s0005, Cagra.1225s0084, Cagra.2238s0081, Cagra.1125s0011, Cagra.0027s0002, Cagra.1822s0028, Cagra.2991s0054, Cagra.3924s0014, Cagra.4011s0005, Cagra.1508s0036, Cagra.0562s0014, Cagra.0007s0050, Cagra.1629s0003, Cagra.16014s0001, Cagra.4396s0044, Cagra.1671s0203, Cagra.0154s0020, Cagra.2007s0022, Cagra.2179s0031, Cagra.0342s0043, Cagra.5641s0030, Cagra.0645s0003, Cagra.0133s0047, Cagra.2625s0003, Cagra.6054s0002,
Cagra.0026s0008, Cagra.5641s0025, Cagra.0691s0007, Cagra.0380s0019, Cagra.2925s0034, Cagra.3631s0008, Cagra.0914s0018, Cagra.0891s0005, Cagra.0444s0004, Cagra.5323s0012, Cagra.13056s0003, Cagra.0001s0029, Cagra.3807s0049, Cagra.0114s0057, Cagra.1232s0023, Cagra.9217s0008, Cagra.0605s0001, Cagra.8929s0001, Cagra.1085s0085, Cagra.1361s0025, Cagra.1508s0104, Cagra.13389s0006, Cagra.6133s0008, Cagra.1517s0009, Cagra.3631s0009,
Cagra.2519s0018
